A KEGG organism pathway
Organism: Pikeienuella piscinae (Prokaryotes > Bacteria > Alphaproteobacteria > Pikeienuella)
Projected from a reference pathway through KEGG orthologs, so not all of it need apply to this organism.

## Reactions
* L-Selenocysteine => L-Alanine + Hydrogen selenide. L-Selenocysteine + Reduced acceptor <=> Hydrogen selenide + L-Alanine + Acceptor (R03599, EC 4.4.1.16). Catalysed by cysteine desulfurase / selenocysteine lyase: G5B40_07630.
* Selenate => Adenylyl selenate. ATP + Selenate <=> Diphosphate + Adenylyl selenate (R04929, EC 2.7.7.4). Catalysed by sulfate adenylyltransferase: G5B40_14000.
* L-Selenocysteine => L-Selenocystathionine. O-Phosphorylhomoserine + L-Selenocysteine <=> L-Selenocystathionine + Orthophosphate (R04944, EC 2.5.1.48). Catalysed by cystathionine gamma-synthase: G5B40_18120.
* L-Selenocystathionine => Selenohomocysteine. L-Selenocystathionine + H2O <=> Selenohomocysteine + Ammonia + Pyruvate (R04941, EC 4.4.1.13). Catalysed by cysteine-S-conjugate beta-lyase: G5B40_10810.
* Selenohomocysteine => L-Selenomethionine. Selenohomocysteine + 5-Methyltetrahydropteroyltri-L-glutamate <=> L-Selenomethionine + Tetrahydropteroyltri-L-glutamate (R09365, EC 2.1.1.13, 2.1.1.14). Catalysed by 5-methyltetrahydrofolate--homocysteine methyltransferase: G5B40_00860, bmt (G5B40_03515); 5-methyltetrahydropteroyltriglutamate--homocysteine methyltransferase: G5B40_05805.
* L-Selenomethionine => Selenomethionyl-tRNA(Met). ATP + L-Selenomethionine + tRNA(Met) <=> AMP + Diphosphate + Selenomethionyl-tRNA(Met) (R04773, EC 6.1.1.10). Catalysed by methionyl-tRNA synthetase: G5B40_07280.
* L-Selenocysteine => L-Selenocystathionine. O-Succinyl-L-homoserine + L-Selenocysteine <=> L-Selenocystathionine + Succinate (R04946, EC 2.5.1.48). Catalysed by cystathionine gamma-synthase: G5B40_18120.
* Selenite => Hydrogen selenide. Hydrogen selenide + 3 NADP+ + 3 H2O <=> Selenite + 3 NADPH + 5 H+ (R03596, EC 1.8.1.9). Catalysed by thioredoxin reductase (NADPH): trxB (G5B40_08240).
* Methylselenic acid => Methaneselenol. 2 NADPH + 2 H+ + Methylselenic acid <=> 2 NADP+ + 2 H2O + Methaneselenol (R09372, EC 1.8.1.9). Catalysed by thioredoxin reductase (NADPH): trxB.

The pathway described above: Selenocompound metabolism - Pikeienuella piscinae
KEGG pathway hdh00450
Class: Metabolism > Metabolism of other amino acids
